Glycerophospholipid metabolism in Anaerosalibacter massiliensis ND1
Subsystem of AGORA2 Anaerosalibacter massiliensis ND1, a genome-scale metabolic model of Anaerosalibacter massiliensis ND1, version 2.01. It holds 153 reactions and 21 genes.

reaction | equation | compartment | EC | gene rule | PMID
14-methyl-hexa-decanoyl-ACP[acyl-carrier-protein] transferase | 14-methyl-hexa-decanoyl-ACP + CoA <=> acyl carrier protein + fa12coa,Anteiso-C17:0 CoA Anteisoheptadecanoyl-CoA | cytosol | 2.3.1.180 | BN1059_RS00440 | -
2-methylbutanoyl-CoA[acyl-carrier-protein] transferase | 2-methylbutanoyl-CoA(4-) + acyl carrier protein <=> 2-methylbutanoyl-ACP,2-methylbutyryl-ACP + CoA | cytosol | 2.3.1.180 | BN1059_RS00440 | -
12-methyl-tetra-decanoyl-ACP[acyl-carrier-protein] transferase | 12-methyl-tetra-decanoyl-ACP + CoA <=> acyl carrier protein + fa4coa,Anteiso-C15:0 CoA Anteisopentadecanoyl-CoA | cytosol | 2.3.1.180 | BN1059_RS00440 | -
2-methylpropionyl-CoA[acyl-carrier-protein] transferase | acyl carrier protein + isobutyryl-CoA(4-) <=> 2-methylpropionyl-ACP,isobutyryl-ACP + CoA | cytosol | 2.3.1.180 | BN1059_RS00440 | -
14-methyl-pentadecanoyl-ACP[acyl-carrier-protein] transferase | 14-methyl-pentadecanoyl-ACP + CoA <=> acyl carrier protein + fa6coa,Iso-C16:0 CoA Isohexadecanoyl-CoA | cytosol | 2.3.1.180 | BN1059_RS00440 | -
15-methyl-hexa-decanoyl-ACP[acyl-carrier-protein] transferase | 15-methyl-hexa-decanoyl-ACP + CoA <=> acyl carrier protein + fa11coa, Iso-C17:0 CoA Isoheptadecanoyl-CoA | cytosol | 2.3.1.180 | BN1059_RS00440 | -
13-methyl-tetra-decanoyl-ACP[acyl-carrier-protein] transferase | 13-methyl-tetra-decanoyl-ACP + CoA <=> acyl carrier protein + fa3coa,Iso-C15:0 CoA Isopentadecanoyl-CoA | cytosol | 2.3.1.180 | BN1059_RS00440 | -
12-methyl-tridecanoyl-ACP[acyl-carrier-protein] transferase | 12-methyl-tridecanoyl-ACP + CoA <=> acyl carrier protein + fa1coa,Iso-C14:0 CoA Isotetradecanoyl-CoA | cytosol | 2.3.1.180 | BN1059_RS00440 | -
3-methylbutanoyl-CoA[acyl-carrier-protein] transferase | acyl carrier protein + Isovaleryl-CoA <=> 3-methylbutanoyl-ACP,isovaleryl-ACP + CoA | cytosol | 2.3.1.180 | BN1059_RS00440 | -
hexadecanoyl-ACP[acyl-carrier-protein] transferase | CoA + Palmitoyl-ACP (n-C16:0ACP) <=> acyl carrier protein + Palmitoyl-CoA (n-C16:0CoA) | cytosol | 2.3.1.180 | BN1059_RS00440 | -
stearyl-ACP[acyl-carrier-protein] transferase | CoA + Octadecanoyl-ACP (n-C18:0ACP) <=> acyl carrier protein + Stearoyl-CoA (n-C18:0CoA) | cytosol | 2.3.1.180 | BN1059_RS00440 | -
tetradecanoyl-ACP[acyl-carrier-protein] transferase | CoA + Myristoyl-ACP (n-C14:0ACP) <=> acyl carrier protein + Tetradecanoyl-CoA (n-C14:0CoA) | cytosol | 2.3.1.180 | BN1059_RS00440 | -
myristoyl-1-acylglycerol-3-phosphate O-acyltransferase | 1-tetradecanoyl-sn-glycerol 3-phosphate + Tetradecanoyl-CoA (n-C14:0CoA) => CoA + 1,2-ditetradecanoyl-sn-glycerol 3-phosphate | cytosol | 2.3.1.51 | BN1059_RS10645 | -
CDP-diacylglycerol synthetase (n-C14:0) | CTP + H+ + 1,2-ditetradecanoyl-sn-glycerol 3-phosphate => CDP-1,2-ditetradecanoylglycerol + Diphosphate | cytosol | 2.7.7.41 | BN1059_RS10295 | -
Phosphatidylglycerol synthase (n-C14:0) | CDP-1,2-ditetradecanoylglycerol + Glycerol 3-phosphate => CMP + H+ + Phosphatidylglycerophosphate (ditetradecanoyl, n-C14:0) | cytosol | 2.7.8.5 | BN1059_RS10405 or BN1059_RS14790 | -
stearoyl-1-acylglycerol-3-phosphate O-acyltransferase | 1-octadecanoyl-sn-glycerol 3-phosphate + Stearoyl-CoA (n-C18:0CoA) => CoA + 1,2-dioctadecanoyl-sn-glycerol 3-phosphate | cytosol | 2.3.1.51 | BN1059_RS10645 | -
CDP-diacylglycerol synthetase (n-C18:0) | CTP + H+ + 1,2-dioctadecanoyl-sn-glycerol 3-phosphate => CDP-1,2-dioctadecanoylglycerol + Diphosphate | cytosol | 2.7.7.41 | BN1059_RS10295 | -
Phosphatidylglycerol synthase (n-C18:0) | CDP-1,2-dioctadecanoylglycerol + Glycerol 3-phosphate => CMP + H+ + Phosphatidylglycerophosphate (dioctadecanoyl, n-C18:0) | cytosol | 2.7.8.5 | BN1059_RS10405 or BN1059_RS14790 | -
phosphatidylglycerol phosphate phosphatase (n-C18:0) | H2O + Phosphatidylglycerophosphate (dioctadecanoyl, n-C18:0) => Phosphatidylglycerol (dioctadecanoyl, n-C18:0) + phosphate | cytosol | 3.1.3.27 | - | -
stearoyl-cardiolipin synthase | 2 Phosphatidylglycerol (dioctadecanoyl, n-C18:0) <=> cardiolipin (tetraoctadecanoyl, n-C18:0) + Glycerol | cytosol | 2.7.8.- | BN1059_RS02145 or BN1059_RS05750 | -
myristoyl-cardiolipin synthase | 2 Phosphatidylglycerol (ditetradecanoyl, n-C14:0) <=> cardiolipin (tetratetradecanoyl, n-C14:0) + Glycerol | cytosol | 2.7.8.- | BN1059_RS05750 or BN1059_RS02145 | -
palmitoyl-cardiolipin synthase | 2 Phosphatidylglycerol (dihexadecanoyl, n-C16:0) <=> cardiolipin (tetrahexadecanoyl, n-C16:0) + Glycerol | cytosol | 2.7.8.- | BN1059_RS02145 or BN1059_RS05750 | -
anteisopentadecanoyl-cardiolipin synthase | 2 Phosphatidylglycerol (12-methyl-tetradecanoyl, anteiso-C15) <=> cardiolipin (12-methyl-tetradecanoyl, anteiso-C15) + Glycerol | cytosol | 2.7.8.- | BN1059_RS02145 or BN1059_RS05750 | -
anteisoheptadecanoyl-cardiolipin synthase | 2 Phosphatidylglycerol (14-methyl-hexadecanoyl, anteiso-C17) <=> cardiolipin (14-methyl-hexadecanoyl, anteiso-C17) + Glycerol | cytosol | 2.7.8.- | BN1059_RS02145 or BN1059_RS05750 | -
isotetradecanoyl-cardiolipin synthase | 2 Phosphatidylglycerol (12-methyltridecanoyl, iso-C14) <=> cardiolipin (12-methyl-tridecanoyl, iso-C14) + Glycerol | cytosol | 2.7.8.- | BN1059_RS05750 or BN1059_RS02145 | -
isopentadecanoyl-cardiolipin synthase | 2 Phosphatidylglycerol (13-methyltetradecanoyl, iso-C15) <=> cardiolipin (13-methyl-tetradecanoyl, iso-C15) + Glycerol | cytosol | 2.7.8.- | BN1059_RS02145 or BN1059_RS05750 | -
isohexadecanoyl-cardiolipin synthase | 2 Phosphatidylglycerol (14-methylpentadecanoyl, iso-C16) <=> cardiolipin (14-methyl-pentadecanoyl, iso-C16) + Glycerol | cytosol | 2.7.8.- | BN1059_RS05750 or BN1059_RS02145 | -
isoheptadecanoyl-cardiolipin synthase | 2 Phosphatidylglycerol (15-methyl-hexadecanoyl, iso-C17) <=> cardiolipin (15-methyl-hexadecanoyl, iso-C17) + Glycerol | cytosol | 2.7.8.- | BN1059_RS02145 or BN1059_RS05750 | -
Glycerol dehydrogenase | Glycerol + NAD+ => glycerone + H+ + NADH | cytosol | 1.1.1.6 | BN1059_RS12665 or BN1059_RS12510 | -
Glycerol Kinase | ATP + Glycerol => ADP + Glycerol 3-phosphate + H+ | cytosol | 2.7.1.30 | BN1059_RS08705 | -
glycerol-3-phosphate acyltransferase (C12:0) | Dodecanoyl-ACP (n-C12:0ACP) + Glycerol 3-phosphate => 1-acyl-sn-glycerol 3-phosphate(2-) + acyl carrier protein | cytosol | 2.3.1.15 | BN1059_RS11005 and (BN1059_RS11245 or BN1059_RS07020) | -
1-tetradecanoyl-sn-glycerol 3-phosphate O-acyltransferase (n-C12:0) | 1-acyl-sn-glycerol 3-phosphate(2-) + Dodecanoyl-ACP (n-C12:0ACP) => acyl carrier protein + 1,2-didodecanoyl-sn-glycerol 3-phosphate | cytosol | 2.3.1.51 | BN1059_RS10645 | -
CDP-diacylglycerol synthetase (n-C12:0) | CTP + H+ + 1,2-didodecanoyl-sn-glycerol 3-phosphate => CDP-1,2-didodecanoylglycerol + Diphosphate | cytosol | 2.7.7.41 | BN1059_RS10295 | -
Phosphatidylglycerol synthase (n-C12:0) | CDP-1,2-didodecanoylglycerol + Glycerol 3-phosphate => CMP + H+ + Phosphatidylglycerophosphate (didodecanoyl, n-C12:0) | cytosol | 2.7.8.5 | BN1059_RS14790 or BN1059_RS10405 | -
Lysophospholipase L1 (2-acylglycerophosphotidate, n-C12:0) | 1-acyl-sn-glycerol 3-phosphate(2-) + H2O => laurate + Glycerol 3-phosphate + H+ | cytosol | 3.1.1.5 | BN1059_RS05810 | -
glycerol-3-phosphate acyltransferase (C14:0) | Glycerol 3-phosphate + Myristoyl-ACP (n-C14:0ACP) => 1-tetradecanoyl-sn-glycerol 3-phosphate + acyl carrier protein | cytosol | 2.3.1.15 | (BN1059_RS11245 or BN1059_RS07020) and BN1059_RS11005 | -
1-tetradecanoyl-sn-glycerol 3-phosphate O-acyltransferase (n-C14:0) | 1-tetradecanoyl-sn-glycerol 3-phosphate + Myristoyl-ACP (n-C14:0ACP) => acyl carrier protein + 1,2-ditetradecanoyl-sn-glycerol 3-phosphate | cytosol | 2.3.1.51 | BN1059_RS10645 | -
Lysophospholipase L1 (2-acylglycerophosphotidate, n-C14:0) | 1-tetradecanoyl-sn-glycerol 3-phosphate + H2O => Glycerol 3-phosphate + H+ + tetradecanoate (n-C14:0) | cytosol | 3.1.1.5 | BN1059_RS05810 | -
glycerol-3-phosphate acyltransferase (C14:1) | Glycerol 3-phosphate + cis-tetradec-7-enoyl-[acyl-carrier protein] (n-C14:1) => 1-tetradec-7-enoyl-sn-glycerol 3-phosphate + acyl carrier protein | cytosol | 2.3.1.15 | (BN1059_RS11245 or BN1059_RS07020) and BN1059_RS11005 | -
1-tetradec-7-enoyl-sn-glycerol 3-phosphate O-acyltransferase (n-C14:1) | 1-tetradec-7-enoyl-sn-glycerol 3-phosphate + cis-tetradec-7-enoyl-[acyl-carrier protein] (n-C14:1) => acyl carrier protein + 1,2-ditetradec-7-enoyl-sn-glycerol 3-phosphate | cytosol | 2.3.1.51 | BN1059_RS10645 | -
CDP-diacylglycerol synthetase (n-C14:1) | CTP + H+ + 1,2-ditetradec-7-enoyl-sn-glycerol 3-phosphate => CDP-1,2-ditetradec-7-enoylglycerol + Diphosphate | cytosol | 2.7.7.41 | BN1059_RS10295 | -
Phosphatidylglycerol synthase (n-C14:1) | CDP-1,2-ditetradec-7-enoylglycerol + Glycerol 3-phosphate => CMP + H+ + Phosphatidylglycerophosphate (ditetradec-7-enoyl, n-C14:1) | cytosol | 2.7.8.5 | BN1059_RS10405 or BN1059_RS14790 | -
Lysophospholipase L1 (2-acylglycerophosphotidate, n-C14:1) | 1-tetradec-7-enoyl-sn-glycerol 3-phosphate + H2O => Glycerol 3-phosphate + H+ + tetradecenoate (n-C14:1) | cytosol | 3.1.1.5 | BN1059_RS05810 | -
glycerol-3-phosphate acyltransferase (C16:0) | Glycerol 3-phosphate + Palmitoyl-ACP (n-C16:0ACP) => 1-hexadecanoyl-sn-glycerol 3-phosphate + acyl carrier protein | cytosol | 2.3.1.15 | BN1059_RS11005 and (BN1059_RS07020 or BN1059_RS11245) | -
palmitoyl-1-acylglycerol-3-phosphate O-acyltransferase | 1-hexadecanoyl-sn-glycerol 3-phosphate + Palmitoyl-CoA (n-C16:0CoA) => CoA + 1,2-dihexadecanoyl-sn-glycerol 3-phosphate | cytosol | 2.3.1.51 | BN1059_RS10645 | -
CDP-diacylglycerol synthetase (n-C16:0) | CTP + H+ + 1,2-dihexadecanoyl-sn-glycerol 3-phosphate => CDP-1,2-dihexadecanoylglycerol + Diphosphate | cytosol | 2.7.7.41 | BN1059_RS10295 | -
Phosphatidylglycerol synthase (n-C16:0) | CDP-1,2-dihexadecanoylglycerol + Glycerol 3-phosphate => CMP + H+ + Phosphatidylglycerophosphate (dihexadecanoyl, n-C16:0) | cytosol | 2.7.8.5 | BN1059_RS14790 or BN1059_RS10405 | -
1-hexadecanoyl-sn-glycerol 3-phosphate O-acyltransferase (n-C16:0) | 1-hexadecanoyl-sn-glycerol 3-phosphate + Palmitoyl-ACP (n-C16:0ACP) => acyl carrier protein + 1,2-dihexadecanoyl-sn-glycerol 3-phosphate | cytosol | 2.3.1.51 | BN1059_RS10645 | -
Lysophospholipase L1 (2-acylglycerophosphotidate, n-C16:0) | 1-hexadecanoyl-sn-glycerol 3-phosphate + H2O => Glycerol 3-phosphate + H+ + Hexadecanoate (n-C16:0) | cytosol | 3.1.1.5 | BN1059_RS05810 | -
glycerol-3-phosphate acyltransferase (C16:1) | Glycerol 3-phosphate + cis-hexadec-9-enoyl-[acyl-carrier protein] (n-C16:1) => 1-hexadec-9-enoyl-sn-glycerol 3-phosphate + acyl carrier protein | cytosol | 2.3.1.15 | (BN1059_RS07020 or BN1059_RS11245) and BN1059_RS11005 | -
1-hexadec-7-enoyl-sn-glycerol 3-phosphate O-acyltransferase (n-C16:1) | 1-hexadec-9-enoyl-sn-glycerol 3-phosphate + cis-hexadec-9-enoyl-[acyl-carrier protein] (n-C16:1) => acyl carrier protein + 1,2-dihexadec-9-enoyl-sn-glycerol 3-phosphate | cytosol | 2.3.1.51 | BN1059_RS10645 | -
CDP-diacylglycerol synthetase (n-C16:1) | CTP + H+ + 1,2-dihexadec-9-enoyl-sn-glycerol 3-phosphate => CDP-1,2-dihexadec-9-enoylglycerol + Diphosphate | cytosol | 2.7.7.41 | BN1059_RS10295 | -
Phosphatidylglycerol synthase (n-C16:1) | CDP-1,2-dihexadec-9-enoylglycerol + Glycerol 3-phosphate => CMP + H+ + Phosphatidylglycerophosphate (dihexadec-9-enoyl, n-C16:1) | cytosol | 2.7.8.5 | BN1059_RS10405 or BN1059_RS14790 | -
Lysophospholipase L1 (2-acylglycerophosphotidate, n-C16:1) | 1-hexadec-9-enoyl-sn-glycerol 3-phosphate + H2O => Glycerol 3-phosphate + H+ + Hexadecenoate (n-C16:1) | cytosol | 3.1.1.5 | BN1059_RS05810 | -
glycerol-3-phosphate acyltransferase (C18:0) | Glycerol 3-phosphate + Octadecanoyl-ACP (n-C18:0ACP) => 1-octadecanoyl-sn-glycerol 3-phosphate + acyl carrier protein | cytosol | 2.3.1.15 | BN1059_RS11005 and (BN1059_RS11245 or BN1059_RS07020) | -
1-octadecanoyl-sn-glycerol 3-phosphate O-acyltransferase (n-C18:0) | 1-octadecanoyl-sn-glycerol 3-phosphate + Octadecanoyl-ACP (n-C18:0ACP) => acyl carrier protein + 1,2-dioctadecanoyl-sn-glycerol 3-phosphate | cytosol | 2.3.1.51 | BN1059_RS10645 | -
Lysophospholipase L1 (2-acylglycerophosphotidate, n-C18:0) | 1-octadecanoyl-sn-glycerol 3-phosphate + H2O => Glycerol 3-phosphate + H+ + octadecanoate (n-C18:0) | cytosol | 3.1.1.5 | BN1059_RS05810 | -
glycerol-3-phosphate acyltransferase (C18:1) | Glycerol 3-phosphate + cis-octadec-11-enoyl-[acyl-carrier protein] (n-C18:1) => 1-octadec-11-enoyl-sn-glycerol 3-phosphate + acyl carrier protein | cytosol | 2.3.1.15 | BN1059_RS11005 and (BN1059_RS07020 or BN1059_RS11245) | -
1-octadec-7-enoyl-sn-glycerol 3-phosphate O-acyltransferase (n-C18:1) | 1-octadec-11-enoyl-sn-glycerol 3-phosphate + cis-octadec-11-enoyl-[acyl-carrier protein] (n-C18:1) => acyl carrier protein + 1,2-dioctadec-11-enoyl-sn-glycerol 3-phosphate | cytosol | 2.3.1.51 | BN1059_RS10645 | -
CDP-diacylglycerol synthetase (n-C18:1) | CTP + H+ + 1,2-dioctadec-11-enoyl-sn-glycerol 3-phosphate => CDP-1,2-dioctadec-11-enoylglycerol + Diphosphate | cytosol | 2.7.7.41 | BN1059_RS10295 | -
Phosphatidylglycerol synthase (n-C18:1) | CDP-1,2-dioctadec-11-enoylglycerol + Glycerol 3-phosphate => CMP + H+ + Phosphatidylglycerophosphate (dioctadec-11-enoyl, n-C18:1) | cytosol | 2.7.8.5 | BN1059_RS10405 or BN1059_RS14790 | -
Lysophospholipase L1 (2-acylglycerophosphotidate, n-C18:1) | 1-octadec-11-enoyl-sn-glycerol 3-phosphate + H2O => Glycerol 3-phosphate + H+ + octadecenoate (n-C18:1) | cytosol | 3.1.1.5 | BN1059_RS05810 | -
anteisopentadecanoyl-glycerol-3-phosphate O-acyltransferase | fa4coa,Anteiso-C15:0 CoA Anteisopentadecanoyl-CoA + Glycerol 3-phosphate + H+ => 1-anteisopentadecanoyl-sn-glycerol 3-phosphate (12-methyl-tetradecanoyl, anteiso-C15) + CoA | cytosol | 2.3.1.15 | BN1059_RS11005 and (BN1059_RS11245 or BN1059_RS07020) | -
anteisopentadecanoyl-1-acylglycerol-3-phosphate O-acyltransferase | 1-anteisopentadecanoyl-sn-glycerol 3-phosphate (12-methyl-tetradecanoyl, anteiso-C15) + fa4coa,Anteiso-C15:0 CoA Anteisopentadecanoyl-CoA => CoA + H+ + 1,2-dianteisopentadecanoyl-sn-glycerol 3-phosphate (12-methyl-tetradecanoyl, anteiso-C15) | cytosol | 2.3.1.51 | BN1059_RS10645 | -
anteisopentadecanoyl-phosphatidate cytidylyltransferase | CTP + H+ + 1,2-dianteisopentadecanoyl-sn-glycerol 3-phosphate (12-methyl-tetradecanoyl, anteiso-C15) => CDP-1,2-dianteisopentadecanoylglycerol (12-methyl-tetradecanoyl, anteiso-C15) + Diphosphate | cytosol | 2.7.7.41 | BN1059_RS10295 | -
anteisopentadecanoyl-CDPdiacylglycerolsn-glycerol-3-phosphate 3-phosphatidyltransferase | CDP-1,2-dianteisopentadecanoylglycerol (12-methyl-tetradecanoyl, anteiso-C15) + Glycerol 3-phosphate => CMP + H+ + Phosphatidylglycerophosphate (12-methyl-tetradecanoyl, anteiso-C15) | cytosol | 2.7.8.5 | BN1059_RS10405 or BN1059_RS14790 | -
anteisoheptadecanoyl-glycerol-3-phosphate O-acyltransferase | fa12coa,Anteiso-C17:0 CoA Anteisoheptadecanoyl-CoA + Glycerol 3-phosphate => 1-anteisoheptadecanoyl-sn-glycerol 3-phosphate (14-methyl-hexadecanoyl, anteiso-C17) + CoA | cytosol | 2.3.1.15 | (BN1059_RS07020 or BN1059_RS11245) and BN1059_RS11005 | -
anteisoheptadecanoyl-1-acylglycerol-3-phosphate O-acyltransferase | 1-anteisoheptadecanoyl-sn-glycerol 3-phosphate (14-methyl-hexadecanoyl, anteiso-C17) + fa12coa,Anteiso-C17:0 CoA Anteisoheptadecanoyl-CoA => CoA + 1,2-dianteisoheptadecanoyl-sn-glycerol 3-phosphate (14-methyl-hexadecanoyl, anteiso-C17) | cytosol | 2.3.1.51 | BN1059_RS10645 | -
anteisoheptadecanoyl-phosphatidate cytidylyltransferase | CTP + H+ + 1,2-dianteisoheptadecanoyl-sn-glycerol 3-phosphate (14-methyl-hexadecanoyl, anteiso-C17) => CDP-1,2-dianteisoheptadecanoylglycerol (14-methyl-hexadecanoyl, anteiso-C17) + Diphosphate | cytosol | 2.7.7.41 | BN1059_RS10295 | -
anteisoheptadecanoyl-CDPdiacylglycerolsn-glycerol-3-phosphate 3-phosphatidyltransferase | CDP-1,2-dianteisoheptadecanoylglycerol (14-methyl-hexadecanoyl, anteiso-C17) + Glycerol 3-phosphate => CMP + H+ + Phosphatidylglycerophosphate (14-methyl-hexadecanoyl, anteiso-C17) | cytosol | 2.7.8.5 | BN1059_RS10405 or BN1059_RS14790 | -
anteisoheptadecanoyl-Phosphatidylglycerophosphate phosphohydrolase | H2O + Phosphatidylglycerophosphate (14-methyl-hexadecanoyl, anteiso-C17) => Phosphatidylglycerol (14-methyl-hexadecanoyl, anteiso-C17) + phosphate | cytosol | 3.1.3.27 | - | -
anteisoheptadecanoyl-CDPdiacylglycerol-serine O-phosphatidyltransferase | CDP-1,2-dianteisoheptadecanoylglycerol (14-methyl-hexadecanoyl, anteiso-C17) + L-serine => CMP + H+ + Phosphatidylserine (14-methyl-hexadecanoyl, anteiso-C17) | cytosol | 2.7.8.8 | - | -
anteisoheptadecanoyl-phosphatidylserine decarboxylase | H+ + Phosphatidylserine (14-methyl-hexadecanoyl, anteiso-C17) => CO2 + Phosphatidylethanolamine (14-methyl-hexadecanoyl, anteiso-C17) | cytosol | 4.1.1.65 | - | -
anteisoheptadecanoyl-phosphatidic acid phosphatase | H2O + 1,2-dianteisoheptadecanoyl-sn-glycerol 3-phosphate (14-methyl-hexadecanoyl, anteiso-C17) => 1,2-Dianteisoheptadecanoyl-sn-glycerol + phosphate | cytosol | 3.1.3.4 | - | -
anteisoheptadecanoyl-UDP-glucosyltransferase (monoglucosyl) | 1,2-Dianteisoheptadecanoyl-sn-glycerol + UDPglucose <=> H+ + Monoglucosyl-1,2 dianteisoheptadecanoylglycerol + UDP | cytosol | - | - | -
anteisoheptadecanoyl-UDP-glucosyltransferase (diglucosyl) | Monoglucosyl-1,2 dianteisoheptadecanoylglycerol + UDPglucose <=> Diglucosyl-1,2 dianteisoheptadecanoylglycerol + H+ + UDP | cytosol | - | - | -
anteisoheptadecanoyl-Diacylglycerol kinase | 1,2-Dianteisoheptadecanoyl-sn-glycerol + ATP => ADP + H+ + 1,2-dianteisoheptadecanoyl-sn-glycerol 3-phosphate (14-methyl-hexadecanoyl, anteiso-C17) | cytosol | 2.7.1.107 | BN1059_RS00765 | -
isotetradecanoyl-glycerol-3-phosphate O-acyltransferase | Glycerol 3-phosphate + H+ + fa1coa,Iso-C14:0 CoA Isotetradecanoyl-CoA => 1-isotetradecanoyl-sn-glycerol 3-phosphate (12-methyl-tridecanoyl, iso-C14) + CoA | cytosol | 2.3.1.15 | BN1059_RS11005 and (BN1059_RS07020 or BN1059_RS11245) | -
isotetradecanoyl-1-acylglycerol-3-phosphate O-acyltransferase | 1-isotetradecanoyl-sn-glycerol 3-phosphate (12-methyl-tridecanoyl, iso-C14) + fa1coa,Iso-C14:0 CoA Isotetradecanoyl-CoA => CoA + H+ + 1,2-diisotetradecanoyl-sn-glycerol 3-phosphate (12-methyl-tridecanoyl, iso-C14) | cytosol | 2.3.1.51 | BN1059_RS10645 | -
isotetradecanoyl-phosphatidate cytidylyltransferase | CTP + H+ + 1,2-diisotetradecanoyl-sn-glycerol 3-phosphate (12-methyl-tridecanoyl, iso-C14) => CDP-1,2-diisotetradecanoylglycerol (12-methyl-tridecanoyl, iso-C14) + Diphosphate | cytosol | 2.7.7.41 | BN1059_RS10295 | -
isotetradecanoyl-CDPdiacylglycerolsn-glycerol-3-phosphate 3-phosphatidyltransferase | CDP-1,2-diisotetradecanoylglycerol (12-methyl-tridecanoyl, iso-C14) + Glycerol 3-phosphate => CMP + H+ + Phosphatidylglycerophosphate (12-methyltridecanoyl, iso-C14) | cytosol | 2.7.8.5 | BN1059_RS10405 or BN1059_RS14790 | -
isopentadecanoyl-glycerol-3-phosphate O-acyltransferase | Glycerol 3-phosphate + H+ + fa3coa,Iso-C15:0 CoA Isopentadecanoyl-CoA => 1-isopentadecanoyl-sn-glycerol 3-phosphate (13-methyl-tetradecanoyl, iso-C15) + CoA | cytosol | 2.3.1.15 | BN1059_RS11005 and (BN1059_RS11245 or BN1059_RS07020) | -
isopentadecanoyl-1-acylglycerol-3-phosphate O-acyltransferase | 1-isopentadecanoyl-sn-glycerol 3-phosphate (13-methyl-tetradecanoyl, iso-C15) + fa3coa,Iso-C15:0 CoA Isopentadecanoyl-CoA => CoA + H+ + 1,2-diisopentadecanoyl-sn-glycerol 3-phosphate (13-methyl-tetradecanoyl, iso-C15) | cytosol | 2.3.1.51 | BN1059_RS10645 | -
isopentadecanoyl-phosphatidate cytidylyltransferase | CTP + H+ + 1,2-diisopentadecanoyl-sn-glycerol 3-phosphate (13-methyl-tetradecanoyl, iso-C15) => CDP-1,2-diisopentadecanoylglycerol (13-methyl-tetradecanoyl, iso-C15) + Diphosphate | cytosol | 2.7.7.41 | BN1059_RS10295 | -
isopentadecanoyl-CDPdiacylglycerolsn-glycerol-3-phosphate 3-phosphatidyltransferase | CDP-1,2-diisopentadecanoylglycerol (13-methyl-tetradecanoyl, iso-C15) + Glycerol 3-phosphate => CMP + H+ + Phosphatidylglycerophosphate (13-methyltetradecanoyl, iso-C15) | cytosol | 2.7.8.5 | BN1059_RS14790 or BN1059_RS10405 | -
isohexadecanoyl-glycerol-3-phosphate O-acyltransferase | Glycerol 3-phosphate + H+ + fa6coa,Iso-C16:0 CoA Isohexadecanoyl-CoA => 1-isohexadecanoyl-sn-glycerol 3-phosphate (14-methyl-pentadecanoyl, iso-C16) + CoA | cytosol | 2.3.1.15 | BN1059_RS11005 and (BN1059_RS07020 or BN1059_RS11245) | -
isohexadecanoyl-1-acylglycerol-3-phosphate O-acyltransferase | 1-isohexadecanoyl-sn-glycerol 3-phosphate (14-methyl-pentadecanoyl, iso-C16) + fa6coa,Iso-C16:0 CoA Isohexadecanoyl-CoA => CoA + H+ + 1,2-diisohexadecanoyl-sn-glycerol 3-phosphate (14-methyl-pentadecanoyl, iso-C16) | cytosol | 2.3.1.51 | BN1059_RS10645 | -
isohexadecanoyl-phosphatidate cytidylyltransferase | CTP + H+ + 1,2-diisohexadecanoyl-sn-glycerol 3-phosphate (14-methyl-pentadecanoyl, iso-C16) => CDP-1,2-diisohexadecanoylglycerol (14-methyl-pentadecanoyl, iso-C16) + Diphosphate | cytosol | 2.7.7.41 | BN1059_RS10295 | -
isohexadecanoyl-CDPdiacylglycerolsn-glycerol-3-phosphate 3-phosphatidyltransferase | CDP-1,2-diisohexadecanoylglycerol (14-methyl-pentadecanoyl, iso-C16) + Glycerol 3-phosphate => CMP + H+ + Phosphatidylglycerophosphate (14-methylpentadecanoyl, iso-C16) | cytosol | 2.7.8.5 | BN1059_RS14790 or BN1059_RS10405 | -
isoheptadecanoyl-glycerol-3-phosphate O-acyltransferase | Glycerol 3-phosphate + fa11coa, Iso-C17:0 CoA Isoheptadecanoyl-CoA => 1-isoheptadecanoyl-sn-glycerol 3-phosphate (15-methyl-hexadecanoyl, iso-C17) + CoA | cytosol | 2.3.1.15 | BN1059_RS11005 and (BN1059_RS07020 or BN1059_RS11245) | -
isoheptadecanoyl-1-acylglycerol-3-phosphate O-acyltransferase | 1-isoheptadecanoyl-sn-glycerol 3-phosphate (15-methyl-hexadecanoyl, iso-C17) + fa11coa, Iso-C17:0 CoA Isoheptadecanoyl-CoA => CoA + 1,2-diisoheptadecanoyl-sn-glycerol 3-phosphate (15-methyl-hexadecanoyl, iso-C17) | cytosol | 2.3.1.51 | BN1059_RS10645 | -
isoheptadecanoyl-phosphatidate cytidylyltransferase | CTP + H+ + 1,2-diisoheptadecanoyl-sn-glycerol 3-phosphate (15-methyl-hexadecanoyl, iso-C17) => CDP-1,2-diisoheptadecanoylglycerol (15-methyl-hexadecanoyl, iso-C17) + Diphosphate | cytosol | 2.7.7.41 | BN1059_RS10295 | -
isoheptadecanoyl-CDPdiacylglycerolsn-glycerol-3-phosphate 3-phosphatidyltransferase | CDP-1,2-diisoheptadecanoylglycerol (15-methyl-hexadecanoyl, iso-C17) + Glycerol 3-phosphate => CMP + H+ + Phosphatidylglycerophosphate (15-methyl-hexadecanoyl, iso-C17) | cytosol | 2.7.8.5 | BN1059_RS10405 or BN1059_RS14790 | -
isoheptadecanoyl-Phosphatidylglycerophosphate phosphohydrolase | H2O + Phosphatidylglycerophosphate (15-methyl-hexadecanoyl, iso-C17) => Phosphatidylglycerol (15-methyl-hexadecanoyl, iso-C17) + phosphate | cytosol | 3.1.3.27 | - | -
isoheptadecanoyl-CDPdiacylglycerol-serine O-phosphatidyltransferase | CDP-1,2-diisoheptadecanoylglycerol (15-methyl-hexadecanoyl, iso-C17) + L-serine => CMP + H+ + Phosphatidylserine (15-methyl-hexadecanoyl, iso-C17) | cytosol | 2.7.8.8 | - | -
isoheptadecanoyl-phosphatidylserine decarboxylase | H+ + Phosphatidylserine (15-methyl-hexadecanoyl, iso-C17) => CO2 + Phosphatidylethanolamine (15-methyl-hexadecanoyl, iso-C17) | cytosol | 4.1.1.65 | - | -
isoheptadecanoyl-phosphatidic acid phosphatase | H2O + 1,2-diisoheptadecanoyl-sn-glycerol 3-phosphate (15-methyl-hexadecanoyl, iso-C17) => 1,2-Diisoheptadecanoyl-sn-glycerol + phosphate | cytosol | 3.1.3.4 | - | -
isoheptadecanoyl-Diacylglycerol kinase | 1,2-Diisoheptadecanoyl-sn-glycerol + ATP => ADP + H+ + 1,2-diisoheptadecanoyl-sn-glycerol 3-phosphate (15-methyl-hexadecanoyl, iso-C17) | cytosol | 2.7.1.107 | BN1059_RS00765 | -
glycerol-3-phosphate cytidylyltransferase | CTP + Glycerol 3-phosphate + H+ => CDPglycerol + Diphosphate | cytosol | 2.7.7.39 | BN1059_RS16060 | -
Glycerol-3-Phosphate Dehydrogenase (NAD) | Glycerol 3-phosphate + NAD+ <=> Dihydroxyacetone phosphate + H+ + NADH | cytosol | 1.1.1.94 | BN1059_RS11240 or BN1059_RS04930 | -
Alkaline Phosphatase | Dihydroxyacetone phosphate + H2O => glycerone + phosphate | cytosol | 3.1.3.1 | BN1059_RS06715 | -
glycerol-3-phosphate dehydrogenase (NADP) | Glycerol 3-phosphate + NADP+ => Dihydroxyacetone phosphate + H+ + NADPH | cytosol | 1.1.1.94 | BN1059_RS11240 or BN1059_RS04930 | -
Phosphatidylserine syntase (n-C18:0) | CDP-1,2-dioctadecanoylglycerol + L-serine => CMP + H+ + phosphatidylserine (dioctadecanoyl, n-C18:0) | cytosol | 2.7.8.8 | - | -
Phosphatidylserine decarboxylase (n-C18:0) | H+ + phosphatidylserine (dioctadecanoyl, n-C18:0) => CO2 + phosphatidylethanolamine (dioctadecanoyl, n-C18:0) | cytosol | 4.1.1.65 | - | -
diacylglycerol kinase (n-C12:0) | 1,2-Diacyl-sn-glycerol (didodecanoyl, n-C12:0) + ATP => ADP + H+ + 1,2-didodecanoyl-sn-glycerol 3-phosphate | cytosol | 2.7.1.107 | BN1059_RS00765 | -
diacylglycerol kinase (n-C14:0) | 1,2-Diacyl-sn-glycerol (ditetradecanoyl, n-C14:0) + ATP => ADP + H+ + 1,2-ditetradecanoyl-sn-glycerol 3-phosphate | cytosol | 2.7.1.107 | BN1059_RS00765 | -
diacylglycerol kinase (n-C14:1) | 1,2-Diacyl-sn-glycerol (ditetradec-7-enoyl, n-C14:1) + ATP => ADP + H+ + 1,2-ditetradec-7-enoyl-sn-glycerol 3-phosphate | cytosol | 2.7.1.107 | BN1059_RS00765 | -
diacylglycerol kinase (n-C16:0) | 1,2-Diacyl-sn-glycerol (dihexadecanoyl, n-C16:0) + ATP => ADP + H+ + 1,2-dihexadecanoyl-sn-glycerol 3-phosphate | cytosol | 2.7.1.107 | BN1059_RS00765 | -
diacylglycerol kinase (n-C16:1) | 1,2-Diacyl-sn-glycerol (dihexadec-9-enoyl, n-C16:1) + ATP => ADP + H+ + 1,2-dihexadec-9-enoyl-sn-glycerol 3-phosphate | cytosol | 2.7.1.107 | BN1059_RS00765 | -
diacylglycerol kinase (n-C18:0) | 1,2-Diacyl-sn-glycerol (dioctadecanoyl, n-C18:0) + ATP => ADP + H+ + 1,2-dioctadecanoyl-sn-glycerol 3-phosphate | cytosol | 2.7.1.107 | BN1059_RS00765 | -
diacylglycerol kinase (n-C18:1) | 1,2-Diacyl-sn-glycerol (dioctadec-11-enoyl, n-C18:1) + ATP => ADP + H+ + 1,2-dioctadec-11-enoyl-sn-glycerol 3-phosphate | cytosol | 2.7.1.107 | BN1059_RS00765 | -
Glycerophosphodiester Phosphodiesterase (Glycerophosphocholine) | sn-Glycero-3-phosphocholine + H2O => Choline + Glycerol 3-phosphate + H+ | cytosol | 3.1.4.2, 3.1.4.46 | BN1059_RS07650 or BN1059_RS06165 | -
anteisopentadecanoyl-Diacylglycerol kinase | 1,2-Dianteisopentadecanoyl-sn-glycerol + ATP => ADP + H+ + 1,2-dianteisopentadecanoyl-sn-glycerol 3-phosphate (12-methyl-tetradecanoyl, anteiso-C15) | cytosol | 2.7.1.107 | BN1059_RS00765 | -
isohexadecanoyl-Diacylglycerol kinase | 1,2-Diisohexadecanoyl-sn-glycerol + ATP => ADP + H+ + 1,2-diisohexadecanoyl-sn-glycerol 3-phosphate (14-methyl-pentadecanoyl, iso-C16) | cytosol | 2.7.1.107 | BN1059_RS00765 | -
isopentadecanoyl-Diacylglycerol kinase | 1,2-Diisopentadecanoyl-sn-glycerol + ATP => ADP + H+ + 1,2-diisopentadecanoyl-sn-glycerol 3-phosphate (13-methyl-tetradecanoyl, iso-C15) | cytosol | 2.7.1.107 | BN1059_RS00765 | -
isotetradecanoyl-Diacylglycerol kinase | 1,2-Diisotetradecanoyl-sn-glycerol + ATP => ADP + H+ + 1,2-diisotetradecanoyl-sn-glycerol 3-phosphate (12-methyl-tridecanoyl, iso-C14) | cytosol | 2.7.1.107 | BN1059_RS00765 | -
Lysophospholipase L1 (2-acylglycerophosphoethanolamine, n-C12:0) | 1-Acyl-sn-glycero-3-phosphoethanolamine (n-C12:0) + H2O => laurate + sn-Glycero-3-phosphoethanolamine + H+ | cytosol | 3.1.1.5 | BN1059_RS05810 | -
Glycerophosphodiester phosphodiesterase (Glycerophosphoethanolamine) | sn-Glycero-3-phosphoethanolamine + H2O => Ethanolamine + Glycerol 3-phosphate + H+ | cytosol | 3.1.4.46 | BN1059_RS07650 or BN1059_RS06165 | -
Lysophospholipase L1 (2-acylglycerophosphoethanolamine, n-C14:0) | 1-Acyl-sn-glycero-3-phosphoethanolamine (n-C14:0) + H2O => sn-Glycero-3-phosphoethanolamine + H+ + tetradecanoate (n-C14:0) | cytosol | 3.1.1.5 | BN1059_RS05810 | -
Lysophospholipase L1 (2-acylglycerophosphoethanolamine, n-C14:1) | 1-Acyl-sn-glycero-3-phosphoethanolamine (n-C14:1) + H2O => sn-Glycero-3-phosphoethanolamine + H+ + tetradecenoate (n-C14:1) | cytosol | 3.1.1.5 | BN1059_RS05810 | -
Lysophospholipase L1 (2-acylglycerophosphoethanolamine, n-C16:0) | 1-Acyl-sn-glycero-3-phosphoethanolamine (n-C16:0) + H2O => sn-Glycero-3-phosphoethanolamine + H+ + Hexadecanoate (n-C16:0) | cytosol | 3.1.1.5 | BN1059_RS05810 | -
Lysophospholipase L1 (2-acylglycerophosphoethanolamine, n-C16:1) | 1-Acyl-sn-glycero-3-phosphoethanolamine (n-C16:1) + H2O => sn-Glycero-3-phosphoethanolamine + H+ + Hexadecenoate (n-C16:1) | cytosol | 3.1.1.5 | BN1059_RS05810 | -
Lysophospholipase L1 (2-acylglycerophosphoethanolamine, n-C18:0) | 1-Acyl-sn-glycero-3-phosphoethanolamine (n-C18:0) + H2O => sn-Glycero-3-phosphoethanolamine + H+ + octadecanoate (n-C18:0) | cytosol | 3.1.1.5 | BN1059_RS05810 | -
Lysophospholipase L1 (2-acylglycerophosphoethanolamine, n-C18:1) | 1-Acyl-sn-glycero-3-phosphoethanolamine (n-C18:1) + H2O => sn-Glycero-3-phosphoethanolamine + H+ + octadecenoate (n-C18:1) | cytosol | 3.1.1.5 | BN1059_RS05810 | -
Lysophospholipase L1 (2-acylglycerophosphoglycerol, n-C12:0) | 1-Acyl-sn-glycero-3-phosphoglycerol (n-C12:0) + H2O => laurate + Glycerophosphoglycerol + H+ | cytosol | 3.1.1.5 | BN1059_RS05810 | -
Glycerophosphodiester phosphodiesterase (Glycerophosphoglycerol) | Glycerophosphoglycerol + H2O => Glycerol 3-phosphate + Glycerol + H+ | cytosol | 3.1.4.46 | BN1059_RS06165 or BN1059_RS07650 | -
Lysophospholipase L1 (2-acylglycerophosphoglycerol, n-C14:0) | 1-Acyl-sn-glycero-3-phosphoglycerol (n-C14:0) + H2O => Glycerophosphoglycerol + H+ + tetradecanoate (n-C14:0) | cytosol | 3.1.1.5 | BN1059_RS05810 | -
Lysophospholipase L1 (2-acylglycerophosphoglycerol, n-C14:1) | 1-Acyl-sn-glycero-3-phosphoglycerol (n-C14:1) + H2O => Glycerophosphoglycerol + H+ + tetradecenoate (n-C14:1) | cytosol | 3.1.1.5 | BN1059_RS05810 | -
Lysophospholipase L1 (2-acylglycerophosphoglycerol, n-C16:0) | 1-Acyl-sn-glycero-3-phosphoglycerol (n-C16:0) + H2O => Glycerophosphoglycerol + H+ + Hexadecanoate (n-C16:0) | cytosol | 3.1.1.5 | BN1059_RS05810 | -
Lysophospholipase L1 (2-acylglycerophosphoglycerol, n-C16:1) | 1-Acyl-sn-glycero-3-phosphoglycerol (n-C16:1) + H2O => Glycerophosphoglycerol + H+ + Hexadecenoate (n-C16:1) | cytosol | 3.1.1.5 | BN1059_RS05810 | -
Lysophospholipase L1 (2-acylglycerophosphoglycerol, n-C18:0) | 1-Acyl-sn-glycero-3-phosphoglycerol (n-C18:0) + H2O => Glycerophosphoglycerol + H+ + octadecanoate (n-C18:0) | cytosol | 3.1.1.5 | BN1059_RS05810 | -
Lysophospholipase L1 (2-acylglycerophosphoglycerol, n-C18:1) | 1-Acyl-sn-glycero-3-phosphoglycerol (n-C18:1) + H2O => Glycerophosphoglycerol + H+ + octadecenoate (n-C18:1) | cytosol | 3.1.1.5 | BN1059_RS05810 | -
Lysophospholipase L2 (2-acylglycerophosphotidate, n-C12:0) | 2-dodecanoyl-sn-glycerol 3-phosphate + H2O => laurate + Glycerol 3-phosphate + 2 H+ | cytosol | 3.1.1.5 | BN1059_RS05810 | -
Lysophospholipase L2 (2-acylglycerophosphotidate, n-C14:0) | 2-tetradecanoyl-sn-glycerol 3-phosphate + H2O => Glycerol 3-phosphate + 2 H+ + tetradecanoate (n-C14:0) | cytosol | 3.1.1.5 | BN1059_RS05810 | -
Lysophospholipase L2 (2-acylglycerophosphotidate, n-C14:1) | 2-tetradec-7-enoyl-sn-glycerol 3-phosphate + H2O => Glycerol 3-phosphate + 2 H+ + tetradecenoate (n-C14:1) | cytosol | 3.1.1.5 | BN1059_RS05810 | -
Lysophospholipase L2 (2-acylglycerophosphotidate, n-C16:0) | 2-hexadecanoyl-sn-glycerol 3-phosphate + H2O => Glycerol 3-phosphate + 2 H+ + Hexadecanoate (n-C16:0) | cytosol | 3.1.1.5 | BN1059_RS05810 | -
Lysophospholipase L2 (2-acylglycerophosphotidate, n-C16:1) | 2-hexadec-9-enoyl-sn-glycerol 3-phosphate + H2O => Glycerol 3-phosphate + 2 H+ + Hexadecenoate (n-C16:1) | cytosol | 3.1.1.5 | BN1059_RS05810 | -
Lysophospholipase L2 (2-acylglycerophosphotidate, n-C18:0) | 2-octadecanoyl-sn-glycerol 3-phosphate + H2O => Glycerol 3-phosphate + 2 H+ + octadecanoate (n-C18:0) | cytosol | 3.1.1.5 | BN1059_RS05810 | -
Lysophospholipase L2 (2-acylglycerophosphotidate, n-C18:1) | 2-octadec-11-enoyl-sn-glycerol 3-phosphate + H2O => Glycerol 3-phosphate + 2 H+ + octadecenoate (n-C18:1) | cytosol | 3.1.1.5 | BN1059_RS05810 | -
Lysophospholipase L2 (2-acylglycerophosphoethanolamine, n-C12:0) | 2-Acyl-sn-glycero-3-phosphoethanolamine (n-C12:0) + H2O => laurate + sn-Glycero-3-phosphoethanolamine + H+ | cytosol | 3.1.1.5 | BN1059_RS05810 | -
Lysophospholipase L2 (2-acylglycerophosphoethanolamine, n-C14:0) | 2-Acyl-sn-glycero-3-phosphoethanolamine (n-C14:0) + H2O => sn-Glycero-3-phosphoethanolamine + H+ + tetradecanoate (n-C14:0) | cytosol | 3.1.1.5 | BN1059_RS05810 | -
Lysophospholipase L2 (2-acylglycerophosphoethanolamine, n-C14:1) | 2-Acyl-sn-glycero-3-phosphoethanolamine (n-C14:1) + H2O => sn-Glycero-3-phosphoethanolamine + H+ + tetradecenoate (n-C14:1) | cytosol | 3.1.1.5 | BN1059_RS05810 | -
Lysophospholipase L2 (2-acylglycerophosphoethanolamine, n-C16:0) | 2-Acyl-sn-glycero-3-phosphoethanolamine (n-C16:0) + H2O => sn-Glycero-3-phosphoethanolamine + H+ + Hexadecanoate (n-C16:0) | cytosol | 3.1.1.5 | BN1059_RS05810 | -
Lysophospholipase L2 (2-acylglycerophosphoethanolamine, n-C16:1) | 2-Acyl-sn-glycero-3-phosphoethanolamine (n-C16:1) + H2O => sn-Glycero-3-phosphoethanolamine + H+ + Hexadecenoate (n-C16:1) | cytosol | 3.1.1.5 | BN1059_RS05810 | -
Lysophospholipase L2 (2-acylglycerophosphoethanolamine, n-C18:0) | 2-Acyl-sn-glycero-3-phosphoethanolamine (n-C18:0) + H2O => sn-Glycero-3-phosphoethanolamine + H+ + octadecanoate (n-C18:0) | cytosol | 3.1.1.5 | BN1059_RS05810 | -
Lysophospholipase L2 (2-acylglycerophosphoethanolamine, n-C18:1) | 2-Acyl-sn-glycero-3-phosphoethanolamine (n-C18:1) + H2O => sn-Glycero-3-phosphoethanolamine + H+ + octadecenoate (n-C18:1) | cytosol | 3.1.1.5 | BN1059_RS05810 | -
Lysophospholipase L2 (2-acylglycerophosphoglycerol, n-C12:0) | 2-Acyl-sn-glycero-3-phosphoglycerol (n-C12:0) + H2O => laurate + Glycerophosphoglycerol + H+ | cytosol | 3.1.1.5 | BN1059_RS05810 | -
Lysophospholipase L2 (2-acylglycerophosphoglycerol, n-C14:0) | 2-Acyl-sn-glycero-3-phosphoglycerol (n-C14:0) + H2O => Glycerophosphoglycerol + H+ + tetradecanoate (n-C14:0) | cytosol | 3.1.1.5 | BN1059_RS05810 | -
Lysophospholipase L2 (2-acylglycerophosphoglycerol, n-C14:1) | 2-Acyl-sn-glycero-3-phosphoglycerol (n-C14:1) + H2O => Glycerophosphoglycerol + H+ + tetradecenoate (n-C14:1) | cytosol | 3.1.1.5 | BN1059_RS05810 | -
Lysophospholipase L2 (2-acylglycerophosphoglycerol, n-C16:0) | 2-Acyl-sn-glycero-3-phosphoglycerol (n-C16:0) + H2O => Glycerophosphoglycerol + H+ + Hexadecanoate (n-C16:0) | cytosol | 3.1.1.5 | BN1059_RS05810 | -
Lysophospholipase L2 (2-acylglycerophosphoglycerol, n-C16:1) | 2-Acyl-sn-glycero-3-phosphoglycerol (n-C16:1) + H2O => Glycerophosphoglycerol + H+ + Hexadecenoate (n-C16:1) | cytosol | 3.1.1.5 | BN1059_RS05810 | -
Lysophospholipase L2 (2-acylglycerophosphoglycerol, n-C18:0) | 2-Acyl-sn-glycero-3-phosphoglycerol (n-C18:0) + H2O => Glycerophosphoglycerol + H+ + octadecanoate (n-C18:0) | cytosol | 3.1.1.5 | BN1059_RS05810 | -
Lysophospholipase L2 (2-acylglycerophosphoglycerol, n-C18:1) | 2-Acyl-sn-glycero-3-phosphoglycerol (n-C18:1) + H2O => Glycerophosphoglycerol + H+ + octadecenoate (n-C18:1) | cytosol | 3.1.1.5 | BN1059_RS05810 | -

Genes: BN1059_RS00440, BN1059_RS10645, BN1059_RS06715, BN1059_RS05750, BN1059_RS02145, BN1059_RS00765, BN1059_RS10295, BN1059_RS11005, BN1059_RS11245, BN1059_RS07020, BN1059_RS16060, BN1059_RS11240, BN1059_RS04930, BN1059_RS12665, BN1059_RS12510, BN1059_RS08705, BN1059_RS07650, BN1059_RS06165, BN1059_RS05810, BN1059_RS14790, BN1059_RS10405